Phenylalanine metabolism in Coprobacter sp. CIM:MAG 570 (metagenomic species pangenome msp_0415)
Subsystem of Gut microbiome atlas model msp_0415, a genome-scale metabolic model of Coprobacter sp. CIM:MAG 570 (metagenomic species pangenome msp_0415). It holds 3 reactions.
The model file names no subsystems; reactions are grouped by the subsystem or pathway that their identifiers have in BiGG, VMH, KEGG or MetaCyc, so a group may be only a fragment of its pathway.

- 2-Oxoglutarate + L-Phenylalanine ⇌ L-Glutamate + Phenylpyruvate in the cytosol. L-Phenylalanine:2-oxoglutarate aminotransferase (EC 2.6.1.1, 2.6.1.1, 2.6.1.9, 2.6.1.5, 2.6.1.57, 2.6.1.58, 2.6.1.9), no gene assigned.
- H2O + Hippurate ⇌ Glycine + Benzoate in the cytosol. N-Benzoylglycine amidohydrolase (EC 3.5.1.32), no gene assigned.
- S-Adenosyl-L-methionine + Caffeoyl-CoA → S-Adenosyl-homocysteine + H+ + Feruloyl-CoA in the cytosol. S-Adenosyl-L-methionine:caffeoyl-CoA 3-O-methyltransferase (EC 2.1.1.104), no gene assigned.